MapMan bin: Protein modification > cysteine disulfide formation > chloroplast
Species: Chenopodium quinoa
Database: MapMan bin assignment (PLAZA 5.0)
Identifier: 18.12.2
Parent bin: Protein modification > cysteine disulfide formation
Child terms with annotated genes: Protein modification > cysteine disulfide formation > chloroplast > thiol-disulfide oxidoreductase (LTO1) (2); Protein modification > cysteine disulfide formation > chloroplast > protein disulfide isomerase (LQY1) (2); Protein modification > cysteine disulfide formation > chloroplast > protein disulfide isomerase (SCO2/CYO1) (1)

Protein modification > cysteine disulfide formation > chloroplast > thiol-disulfide oxidoreductase (LTO1) (2):
AUR62033809, LOC110702922

Protein modification > cysteine disulfide formation > chloroplast > protein disulfide isomerase (LQY1) (2):
AUR62036485, AUR62037091

Protein modification > cysteine disulfide formation > chloroplast > protein disulfide isomerase (SCO2/CYO1) (1):
AUR62016784
